2-deoxy-D-ribose 1-phosphate degradation in Paracoccidioides brasiliensis

Class: Carbohydrate degradation. Proteins placed by automatic annotation (unreviewed entries).

Sub-pathway: D-glyceraldehyde 3-phosphate and acetaldehyde from 2-deoxy-alpha-D-ribose 1-phosphate
Step 2 of 2: deoxyribose-phosphate aldolase (EC 4.1.2.4). Genes: PADG_06054 (C1GFL8)
  2-deoxy-D-ribose 5-phosphate = D-glyceraldehyde 3-phosphate + acetaldehyde [RHEA:12821]
